D-ribose degradation in Staphylococcus simiae CCM 7213 = CCUG 51256

Class: Carbohydrate metabolism. Proteins placed by automatic annotation (unreviewed entries).

Sub-pathway: D-ribose 5-phosphate from beta-D-ribopyranose
Step 2 of 2: ribokinase (EC 2.7.1.15). Genes: rbsK (SS7213T_00129, G5JF34), rbsK (SS7213T_08612, G5JJR3)
  D-ribose + ATP = D-ribose 5-phosphate + ADP + H(+) [RHEA:13697]
